Organism: Quercus lobata
Source: MapMan bin assignment (PLAZA 5.0)

Genes assigned to this bin (1):
- LOC115956030 (malate dehydrogenase, mitochondrial)

MapMan bin: Cellular respiration > tricarboxylic acid cycle > mitochondrial NAD-dependent malate dehydrogenase
Identifier: 2.3.8
Parent bin: Cellular respiration > tricarboxylic acid cycle
